# RBM28
Organism: Homo sapiens
Evidence: text mining, prediction, high-throughput screens or automatic expansion of pathway diagrams; not curated as such by hand
Identifier: Q9NW13
Protein name: RNA-binding protein 28

Text-mined or predicted regulation:
Transcription factors without a cited paper, each regulates transcription of RBM28: CTCF, HNF4A, STAT1, TAL1, TFAP2C [PAZAR, DoRothEA confidence D]; E2F4 [ARACNe-GTEx, PAZAR, DoRothEA confidence D]; GABPA, MYC [ENCODE-proximal]; LYL1 [ReMap, DoRothEA confidence D]

Intercellular roles and location: intracellular